MapMan bin: Chromatin organisation > DNA methylation > RNA-directed DNA methylation (RdDM) pathway > RNA polymerase-IV-positioning factor (SHH)
Species: Cucumis sativus L.
Database: MapMan bin assignment (PLAZA 5.0)
Identifier: 12.5.1.7
Parent bin: Chromatin organisation > DNA methylation > RNA-directed DNA methylation (RdDM) pathway

Genes assigned to this bin (2):
- CsaV3_3G019600
- CsaV3_7G035340
